Lanosterol biosynthesis in Leishmania martiniquensis

Class: Terpene metabolism. Proteins placed by automatic annotation (unreviewed entries).

Sub-pathway: lanosterol from farnesyl diphosphate
Step 1 of 3: squalene synthase (EC 2.5.1.21). Genes: LSCM1_01609 (A0A836KEZ5)
  2 (2E,6E)-farnesyl diphosphate + NADH + H(+) = squalene + 2 diphosphate + NAD(+) [RHEA:32299]
  2 (2E,6E)-farnesyl diphosphate + NADPH + H(+) = squalene + 2 diphosphate + NADP(+) [RHEA:32295]
Step 2 of 3: squalene monooxygenase (EC 1.14.14.17). Genes: LSCM1_05977 (A0A836GLC5)
  squalene + reduced [NADPH--hemoprotein reductase] + O2 = (S)-2,3-epoxysqualene + oxidized [NADPH--hemoprotein reductase] + H2O + H(+) [RHEA:25282]
